AMP biosynthesis via salvage pathway in Fregetta grallaria

Class: Purine metabolism. Proteins placed by automatic annotation (unreviewed entries).

Sub-pathway: AMP from adenosine
Step 1 of 1: adenosine kinase (EC 2.7.1.20). Genes: Adk (FREGRA_R00798, A0A7L3YKB1)
  adenosine + ATP = AMP + ADP + H(+) [RHEA:20824]
